Ether lipid biosynthesis in Vespula vulgaris

Class: Glycerolipid metabolism. Proteins placed by automatic annotation (unreviewed entries).

Member: alkylglycerone-phosphate synthase (EC 2.5.1.26). Genes: HZH66_013193 (A0A834J6D5)
  a long chain fatty alcohol + a 1-acylglycerone 3-phosphate = a 1-O-alkylglycerone 3-phosphate + a long-chain fatty acid + H(+) [RHEA:36171]
